EMBL GEMs Niveispirillum irakense DSM 11586: Fatty Acid Metabolism
Organism: Niveispirillum irakense DSM 11586
3 reactions.
The model file names no subsystems; reactions are grouped by the subsystem or pathway that their identifiers have in BiGG, VMH, KEGG or MetaCyc, so a group may be only a fragment of its pathway.

1. PLIPA1E160, EC 3.1.1.32
   H2O + Phosphatidylethanolamine (dihexadecanoyl, n-C16:0) -> 2-Acyl-sn-glycero-3-phosphoethanolamine (n-C16:0) + H+ + Hexadecanoate (n-C16:0)  (cytosol)

2. PLIPA1E180, EC 3.1.1.32
   H2O + Phosphatidylethanolamine (dioctadecanoyl, n-C18:0) -> 2-Acyl-sn-glycero-3-phosphoethanolamine (n-C18:0) + H+ + Octadecanoate (n-C18:0)  (cytosol)

3. FAS200
   3 H+ + Malonyl-CoA + 2 Nicotinamide adenine dinucleotide phosphate - reduced + Octadecanoate (n-C18:0) -> CO2 + Coenzyme A + H2O + 2 Nicotinamide adenine dinucleotide phosphate + Arachidic acid  (cytosol)